MapMan bin: Secondary metabolism > terpenoids > carotenoid biosynthesis > carotenes > phytoene synthase (PSY)
Species: Cucumis sativus L.
Database: MapMan bin assignment (PLAZA 5.0)
Identifier: 9.1.6.1.1
Parent bin: Secondary metabolism > terpenoids > carotenoid biosynthesis > carotenes

Genes assigned to this bin (3):
- CsaV3_4G007560
- CsaV3_4G023380
- CsaV3_5G020340
